Pathway: Porphyrin metabolism - Candidatus Kaistella beijingensis
KEGG pathway kbe00860
Organism: Candidatus Kaistella beijingensis (Prokaryotes > Bacteria > Bacteroidota > Kaistella)
Projected from a reference pathway through KEGG orthologs, so not all of it need apply to this organism.
Class: Metabolism > Metabolism of cofactors and vitamins

Porphyrins are a group of chemical compounds with the backbone ring structure consisting of four linked pyrrole units. Metal complexes of porphyrins, as well as those of corrinoids with the one-carbon shorter ring structure, play important biological roles. They include iron-containing heme, magnesium-containing chlorophyll, nickel-containing coenzyme F430 and cobalt-containing cobamide (such as vitamin B12 coenzyme) as shown in this map.

## Heme biosynthesis, plants and bacteria, glutamate => heme (module M00121, partly present)
(1) L-Glutamate => L-Glutamyl-tRNA(Glu). Reaction R05578. No gene is listed for this step.
(2) L-Glutamyl-tRNA(Glu) => (S)-4-Amino-5-oxopentanoate. L-Glutamyl-tRNA(Glu) + NADPH + H+ <=> (S)-4-Amino-5-oxopentanoate + tRNA(Glu) + NADP+ (R04109, EC 1.2.1.70). Catalysed by glutamyl-tRNA reductase: hemA (J4771_09285).
(3) (S)-4-Amino-5-oxopentanoate => 5-Aminolevulinate. 5-Aminolevulinate <=> (S)-4-Amino-5-oxopentanoate (R02272, EC 5.4.3.8). Catalysed by glutamate-1-semialdehyde 2,1-aminomutase: hemL (J4771_05630).
(4) 5-Aminolevulinate => Porphobilinogen. 2 5-Aminolevulinate <=> Porphobilinogen + 2 H2O (R00036, EC 4.2.1.24). Catalysed by porphobilinogen synthase: hemB (J4771_05875).
(5) Porphobilinogen => Hydroxymethylbilane. 4 Porphobilinogen + H2O <=> Hydroxymethylbilane + 4 Ammonia (R00084, EC 2.5.1.61). Catalysed by hydroxymethylbilane synthase: hemC (J4771_09290).
(6) Hydroxymethylbilane => Uroporphyrinogen III. Hydroxymethylbilane <=> Uroporphyrinogen III + H2O (R03165, EC 4.2.1.75). Catalysed by uroporphyrinogen-III synthase: J4771_09295, J4771_09800.
(7) Uroporphyrinogen III => Coproporphyrinogen III. Uroporphyrinogen III <=> Coproporphyrinogen III + 4 CO2 (R03197, EC 4.1.1.37). Catalysed by uroporphyrinogen decarboxylase: hemE (J4771_09300).
(8) Coproporphyrinogen III => Protoporphyrinogen IX. Coproporphyrinogen III + 2 S-Adenosyl-L-methionine <=> Protoporphyrinogen IX + 2 CO2 + 2 L-Methionine + 2 5'-Deoxyadenosine (R06895, EC 1.3.98.3). Catalysed by oxygen-independent coproporphyrinogen III oxidase: hemN (J4771_03885).
(9) Protoporphyrinogen IX => Protoporphyrin. Protoporphyrinogen IX + 3 Acceptor <=> Protoporphyrin + 3 Reduced acceptor (R12605, EC 1.3.99.-). Catalysed by protoporphyrinogen IX oxidase: J4771_03645.
(10) Protoporphyrin => Heme. Protoporphyrin + Fe2+ <=> Heme + 2 H+ (R00310, EC 4.98.1.1). Catalysed by protoporphyrin/coproporphyrin ferrochelatase: hemH (J4771_06695).

## Further reactions
* Cob(II)yrinate a,c diamide => Adenosyl cobyrinate a,c diamide. 2 ATP + 2 Cob(II)yrinate a,c diamide + [Reduced NADPH---hemoprotein reductase] <=> 2 Triphosphate + 2 Adenosyl cobyrinate a,c diamide + [Oxidized NADPH---hemoprotein reductase] (R12184, EC 2.5.1.17). Catalysed by cob(I)alamin adenosyltransferase: J4771_11095.
* Coproporphyrin III => Fe-coproporphyrin III. Fe-coproporphyrin III + 2 H+ <=> Coproporphyrin III + Fe2+ (R11329, EC 4.99.1.9). Catalysed by protoporphyrin/coproporphyrin ferrochelatase: hemH.
* Cob(I)yrinate a,c diamide => Adenosyl cobyrinate a,c diamide. Cob(I)yrinate a,c diamide + ATP <=> Adenosyl cobyrinate a,c diamide + Triphosphate (R05220, EC 2.5.1.17). Catalysed by cob(I)alamin adenosyltransferase: J4771_11095.
* Uroporphyrinogen I => Coproporphyrinogen I. Uroporphyrinogen I <=> Coproporphyrinogen I + 4 CO2 (R04972, EC 4.1.1.37). Catalysed by uroporphyrinogen decarboxylase: hemE.
* Cob(I)alamin => Cobamide coenzyme. ATP + Cob(I)alamin <=> Triphosphate + Cobamide coenzyme (R01492, EC 2.5.1.17). Catalysed by cob(I)alamin adenosyltransferase: J4771_11095.
* Cobinamide => Adenosyl cobinamide. ATP + Cobinamide <=> Triphosphate + Adenosyl cobinamide (R07268, EC 2.5.1.17). Catalysed by cob(I)alamin adenosyltransferase: J4771_11095.
